A KEGG organism pathway
Organism: Diaphorobacter ruginosibacter (Prokaryotes > Bacteria > Betaproteobacteria > Diaphorobacter)
Derived from the reference map by orthology, which does not show that the pathway is active here.
Only part of this genome's gene assignments is listed here.

Reaction sequence 1 (genes listed for only part of it)
1) GTP => 2,5-Diamino-6-(5-phospho-D-ribosylamino)pyrimidin-4(3H)-one. GTP + 4 H2O <=> Formate + 2,5-Diamino-6-(5-phospho-D-ribosylamino)pyrimidin-4(3H)-one + 2 Orthophosphate (R00425, EC 3.5.4.25). Catalysed by 3,4-dihydroxy 2-butanone 4-phosphate synthase / GTP cyclohydrolase II: ribB (H9K76_07465).
2) 2,5-Diamino-6-(5-phospho-D-ribosylamino)pyrimidin-4(3H)-one => 5-Amino-6-(5'-phosphoribosylamino)uracil. 2,5-Diamino-6-(5-phospho-D-ribosylamino)pyrimidin-4(3H)-one + H2O <=> 5-Amino-6-(5'-phosphoribosylamino)uracil + Ammonia (R03459, EC 3.5.4.26). Catalysed by diaminohydroxyphosphoribosylaminopyrimidine deaminase / 5-amino-6-(5-phosphoribosylamino)uracil reductase: ribD (H9K76_23155).
3) 5-Amino-6-(5'-phosphoribosylamino)uracil => 5-Amino-6-(5'-phospho-D-ribitylamino)uracil. 5-Amino-6-(5'-phospho-D-ribitylamino)uracil + NADP+ <=> 5-Amino-6-(5'-phosphoribosylamino)uracil + NADPH + H+ (R03458, EC 1.1.1.193). Catalysed by diaminohydroxyphosphoribosylaminopyrimidine deaminase / 5-amino-6-(5-phosphoribosylamino)uracil reductase: ribD.
4) 5-Amino-6-(5'-phospho-D-ribitylamino)uracil => 5-Amino-6-(1-D-ribitylamino)uracil. Reaction R07280.
5) New starting compound: D-Ribulose 5-phosphate => L-3,4-Dihydroxybutan-2-one 4-phosphate. D-Ribulose 5-phosphate <=> L-3,4-Dihydroxybutan-2-one 4-phosphate + Formate (R07281, EC 4.1.99.12). Catalysed by 3,4-dihydroxy 2-butanone 4-phosphate synthase / GTP cyclohydrolase II: ribB.
6) 5-Amino-6-(1-D-ribitylamino)uracil + L-3,4-Dihydroxybutan-2-one 4-phosphate => 6,7-Dimethyl-8-(D-ribityl)lumazine. Reaction R04457.
7) 6,7-Dimethyl-8-(D-ribityl)lumazine => Riboflavin. Reaction R00066.
8) Riboflavin => FMN. ATP + Riboflavin <=> ADP + FMN (R00549, EC 2.7.1.26). Catalysed by riboflavin kinase / FMN adenylyltransferase: H9K76_04085.
9) FMN => FAD. ATP + FMN <=> Diphosphate + FAD (R00161, EC 2.7.7.2). Catalysed by riboflavin kinase / FMN adenylyltransferase: H9K76_04085.

Further reactions
* Reduced FMN => Dimethylbenzimidazole. Reduced FMN + Oxygen <=> Dimethylbenzimidazole + D-Erythrose 4-phosphate + H2O (R09083, EC 1.13.11.79). Catalysed by 5,6-dimethylbenzimidazole synthase: bluB (H9K76_09435).
* FMN => Reduced FMN. Reduced FMN + NADP+ <=> FMN + NADPH + H+ (R05706, EC 1.5.1.38). Catalysed by FMN reductase: ssuE (H9K76_04890).

The pathway described above: Riboflavin metabolism - Diaphorobacter ruginosibacter
KEGG pathway drg00740
Class: Metabolism > Metabolism of cofactors and vitamins

Modules complete in this genome
* Riboflavin biosynthesis, plants and bacteria, GTP => riboflavin/FMN/FAD (M00125)
